One subsystem of 16bestgem Nannochloropsis gaditana, a genome-scale metabolic model of Microchloropsis gaditana: 4 reactions and 16 genes.

reaction | equation | compartment | EC | gene rule | PMID
1-phosphatidyl-1D-myo-inositol-4,5-bisphosphate inositoltrisphosphohydrolase | a 1-phosphatidyl-1D-myo-inositol 4,5-bisphosphate + H2O -> a 1,2-diacyl-sn-glycerol + D-myo-inositol (1,4,5)-trisphosphate + H+ | cytosol | - | Naga_100007g61 | -
1,2-diacylglycerol kinase (ambiguous) | ATP + a 1,2-diacyl-sn-glycerol -> H+ + a phosphatidate + ADP | cytosol | - | (Naga_100004g137) or (Naga_100089g7) or (Naga_100017g47) or (Naga_100220g6) or (Naga_100021g40) or (Naga_100017g47 and Naga_100089g7) or (Naga_100048g21 and Naga_100301g3 and Naga_100030g51 and Naga_100315g1 and Naga_100049g13) | -
phospholipase d | a phosphatidylcholine + H2O -> a phosphatidate + choline + H+ | cytosol | - | (Naga_101363g2 and Naga_101187g2) or (Naga_100454g3) or (Naga_100502g2) | -
1,2-diacyl-sn-glycerol 3-phosphate phosphohydrolase | a 1,2-diacyl-sn-glycerol 3-diphosphate + H2O -> a phosphatidate + phosphate + H+ | cytosol | - | Naga_100038g41 | -

Subsystem: phosphatidate metabolism, as a signaling molecule